Organism: Triticum turgidum
Source: MapMan bin assignment (PLAZA 5.0)

Genes assigned to this bin (20):
TRITD5Av1G122550 TRITD5Av1G143390 TRITD5Av1G209830 TRITD5Av1G209850 TRITD5Bv1G029970 TRITD5Bv1G030050 TRITD5Bv1G100710 TRITD5Bv1G133070 TRITD5Bv1G206400 TRITD5Bv1G206410 TRITD6Av1G052830 TRITD6Av1G217630 TRITD6Av1G217680 TRITD6Av1G217760 TRITD6Bv1G065010 TRITD6Bv1G216260 TRITD6Bv1G216360 TRITD6Bv1G216520 TRITD7Av1G046390 TRITD7Bv1G020000

MapMan bin: Cell wall organisation > lignin > monolignol biosynthesis > cinnamoyl-CoA reductase (CCR)
Identifier: 21.6.1.5
Parent bin: Cell wall organisation > lignin > monolignol biosynthesis
